Organism: Bradyrhizobium ivorense. Proteins placed by automatic annotation (unreviewed entries).

Member: fructose-bisphosphatase (EC 3.1.3.11); fructose-bisphosphate aldolase (EC 4.1.2.13). Genes: fbp_3 (CI1B_82550, A0A508TZQ5)
  beta-D-fructose 1,6-bisphosphate + H2O = beta-D-fructose 6-phosphate + phosphate [RHEA:11064]
  beta-D-fructose 1,6-bisphosphate = D-glyceraldehyde 3-phosphate + dihydroxyacetone phosphate [RHEA:14729]
Member: triose-phosphate isomerase (EC 5.3.1.1). Genes: tpiA (CI1B_56460, A0A508TKK7)
  D-glyceraldehyde 3-phosphate = dihydroxyacetone phosphate [RHEA:18585]
Member: phosphoenolpyruvate carboxykinase (ATP) (EC 4.1.1.49). Genes: pckA (CI1B_16230, A0A508SXS8)
  oxaloacetate + ATP = phosphoenolpyruvate + ADP + CO2 [RHEA:18617]

Pathway: gluconeogenesis (carbohydrate biosynthesis) in Bradyrhizobium ivorense.
